Organism: Mus musculus
Source: Rat Genome Database disease ontology annotations
Evidence codes: ISO sequence orthology

Genes annotated directly (27):
- Adgrb2 (adhesion G protein-coupled receptor B2): ISO from ClinVar PMID:28891236
- Agrn (agrin): ISO from ClinVar PMID:25741868
- Arsa (arylsulfatase A): ISO from ClinVar PMID:11777924
- Cacna1a (calcium channel, voltage-dependent, P/Q type, alpha 1A subunit): ISO from ClinVar PMID:28492532
- Ctnnb1 (catenin beta 1): ISO from ClinVar PMID:25741868
- Cul4b (cullin 4B): ISO from ClinVar PMID:25741868
- Cyb5r3 (cytochrome b5 reductase 3): ISO from ClinVar PMID:25741868
- Dars1 (aspartyl-tRNA synthetase 1): ISO from ClinVar PMID:25741868
- Dars2 (aspartyl-tRNA synthetase 2 (mitochondrial)): ISO from ClinVar PMID:25741868
- Dnm1l (dynamin 1-like): ISO from ClinVar PMID:20696759
- Dnmt1 (DNA methyltransferase 1): ISO from ClinVar PMID:25741868
- Fa2h (fatty acid 2-hydroxylase): ISO from ClinVar PMID:25741868
- Far1 (fatty acyl CoA reductase 1): ISO from ClinVar PMID:25741868
- Galc (galactosylceramidase): ISO from ClinVar PMID:24078576
- Gjc2 (gap junction protein, gamma 2): ISO from ClinVar PMID:26354221
- Gnb2 (guanine nucleotide binding protein (G protein), beta 2): ISO from ClinVar PMID:25741868
- Htra1 (HtrA serine peptidase 1): ISO from ClinVar PMID:25741868
- Kif1a (kinesin family member 1A): ISO from ClinVar PMID:25265257
- mt-Te (tRNA glutamic acid, mitochondrial): ISO from ClinVar PMID:17266923
- Psen1 (presenilin 1): ISO from ClinVar PMID:12493737
- Ptprz1 (protein tyrosine phosphatase receptor type Z, polypeptide 1): ISO from ClinVar PMID:25741868
- Rint1 (RAD50 interactor 1): ISO from ClinVar PMID:25741868
- Slc2a1 (solute carrier family 2 (facilitated glucose transporter), member 1): ISO from ClinVar PMID:15622525
- Spast (spastin): ISO from ClinVar PMID:25741868
- Spg11 (SPG11, spatacsin vesicle trafficking associated): ISO from ClinVar PMID:18079167
- Tecpr2 (tectonin beta-propeller repeat containing 2): ISO from CTD PMID:23176824
- Th (tyrosine hydroxylase): ISO from ClinVar PMID:20056467

Further genes annotated to more specific terms (13):
C3 Ctla4 Cxcl15 Foxp3 H2-Ab1 Hnrnpa1 Il21 Il27 Klrk1 Mmp2 Nfkb1 Tnfrsf18 Zeb1

Disease: Spastic Paraparesis
Mild or moderate loss of motor function accompanied by spasticity in the lower extremities. This condition is a manifestation of CENTRAL NERVOUS SYSTEM DISEASES that cause injury to the motor cortex or descending motor pathways.
Identifier: DOID:9002598
Synonyms: Spastic Lower Extremity Weakness; Spastic Parapareses
Parent terms: is a Paraparesis
Child terms with annotated genes: HTLV-1-associated myelopathy/tropical spastic paraparesis (13); CATARACTS, SPASTIC PARAPARESIS, AND SPEECH DELAY (1)
